# Protein biosynthesis > ribosome biogenesis > small ribosomal subunit (SSU) > SSU proteome > associated component RACK1

Organism: Triticum turgidum
Source: MapMan bin assignment (PLAZA 5.0)

Genes assigned to this bin (4):
TRITD1Bv1G204740, TRITD3Bv1G156540, TRITD1Av1G217100, TRITD3Av1G175540

Identifier: 17.1.3.1.33
Parent bin: Protein biosynthesis > ribosome biogenesis > small ribosomal subunit (SSU) > SSU proteome
